Pathway: Polyketide sugar unit biosynthesis - Lactococcus cremoris subsp. cremoris KW2
KEGG pathway llw00523
Organism: Lactococcus cremoris subsp. cremoris KW2 (Prokaryotes > Bacteria > Bacilli > Lactococcus)
Genes are placed on KEGG's reference pathway by orthology. The organism may not use every step.
Class: Metabolism > Metabolism of terpenoids and polyketides

dTDP-L-Rha biosynthesis, Glc-1P => dTDP-L-Rha (module M00793, complete in this genome):
(1) D-Glucose 1-phosphate => dTDP-glucose. dTTP + D-Glucose 1-phosphate <=> Diphosphate + dTDP-glucose (R02328, EC 2.7.7.24). Catalysed by glucose-1-phosphate thymidylyltransferase: rmlA (kw2_0187).
(2) dTDP-glucose => dTDP-4-oxo-6-deoxy-D-glucose. dTDP-glucose <=> dTDP-4-oxo-6-deoxy-D-glucose + H2O (R06513, EC 4.2.1.46). Catalysed by dTDP-glucose 4,6-dehydratase: rmlB (kw2_0190).
(3) dTDP-4-oxo-6-deoxy-D-glucose <=> dTDP-4-dehydro-beta-L-rhamnose (R06514, EC 5.1.3.13). Catalysed by dTDP-4-dehydrorhamnose 3,5-epimerase: rmlC (kw2_0188).
(4) dTDP-4-dehydro-beta-L-rhamnose => dTDP-L-rhamnose. dTDP-L-rhamnose + NADP+ <=> dTDP-4-dehydro-beta-L-rhamnose + NADPH + H+ (R02777, EC 1.1.1.133). Catalysed by dTDP-4-dehydrorhamnose reductase: rmlD (kw2_0191).

Modules complete in this genome:
* dTDP-L-Rha biosynthesis, Glc-1P => dTDP-L-Rha (M00793)
